# Ubiquinone and other terpenoid-quinone biosynthesis - Salinisphaera sp. LB1
KEGG pathway saln00130
Organism: Salinisphaera sp. LB1 (Prokaryotes > Bacteria > other Gammaproteobacteria > Salinisphaera)
Projected from a reference pathway through KEGG orthologs, so not all of it need apply to this organism.
Class: Metabolism > Metabolism of cofactors and vitamins

Ubiquinone (UQ), also called coenzyme Q, and plastoquinone (PQ) are electron carriers in oxidative phosphorylation and photosynthesis, respectively. The quinoid nucleus of ubiquinone is derived from the shikimate pathway; 4-hydroxybenzoate is directly formed from chorismate in bacteria, while it can be formed from either chorismate or tyrosine in yeast. The following biosynthesis of terpenoid moiety involves reactions of prenylation, decarboxylation, and three hydroxylations alternating with three methylations. The order of these reactions are somewhat different between bacteria and yeast. Phylloquinone (vitamin K1), menaquinone (vitamin K2), and tocopherol (vitamin E) are fat-soluble vitamins. Phylloquinone is a compound present in all photosynthetic plants serving as a cofactor for photosystem I-mediated electron transport. Menaquinone is an obligatory component of the electron-transfer pathway in bacteria.

## Ubiquinone biosynthesis, prokaryotes, chorismate (+ polyprenyl-PP) => ubiquinol (module M00117, partly present)
(1) Chorismate <=> 4-Hydroxybenzoate. Reaction R01302. No gene is listed for this step.
(2) 4-Hydroxybenzoate + all-trans-Polyprenyl diphosphate => 4-Hydroxy-3-polyprenylbenzoate. all-trans-Polyprenyl diphosphate + 4-Hydroxybenzoate <=> 4-Hydroxy-3-polyprenylbenzoate + Diphosphate (R05000, EC 2.5.1.39). Catalysed by 4-hydroxybenzoate polyprenyltransferase: SALB1_3415.
(3) 4-Hydroxy-3-polyprenylbenzoate => 2-Polyprenylphenol. Reaction R04985. No gene is listed for this step.
(4) 2-Polyprenylphenol => 2-Polyprenyl-6-hydroxyphenol. 2-Polyprenylphenol + NADPH + H+ + Oxygen <=> 2-Polyprenyl-6-hydroxyphenol + NADP+ + H2O (R08768, EC 1.14.13.240). Catalysed by 2-polyprenylphenol 6-hydroxylase: SALB1_3611.
(5) 2-Polyprenyl-6-hydroxyphenol => 2-Polyprenyl-6-methoxyphenol. 2-Polyprenyl-6-hydroxyphenol + S-Adenosyl-L-methionine <=> 2-Polyprenyl-6-methoxyphenol + S-Adenosyl-L-homocysteine (R08769, EC 2.1.1.222). Catalysed by 2-polyprenyl-6-hydroxyphenyl methylase / 3-demethylubiquinone-9 3-methyltransferase: SALB1_3373.
(6) 2-Polyprenyl-6-methoxyphenol => 2-Methoxy-6-all-trans-polyprenyl-1,4-benzoquinol. 2-Polyprenyl-6-methoxyphenol + Oxygen <=> 2-Methoxy-6-all-trans-polyprenyl-1,4-benzoquinol + H2O (R12658, EC 1.14.13.-). Catalysed by 2-octaprenyl-6-methoxyphenol hydroxylase: SALB1_3612.
(7) 2-Methoxy-6-all-trans-polyprenyl-1,4-benzoquinol => 5-Methoxy-2-methyl-3-(all-trans-polyprenyl)benzene-1,4-diol. S-Adenosyl-L-methionine + 2-Methoxy-6-all-trans-polyprenyl-1,4-benzoquinol <=> S-Adenosyl-L-homocysteine + 5-Methoxy-2-methyl-3-(all-trans-polyprenyl)benzene-1,4-diol (R09737, EC 2.1.1.201). Catalysed by demethylmenaquinone methyltransferase / 2-methoxy-6-polyprenyl-1,4-benzoquinol methylase: SALB1_1686.
(8) 5-Methoxy-2-methyl-3-(all-trans-polyprenyl)benzene-1,4-diol => 3-Demethylubiquinol. Reaction R12067. No gene is listed for this step.
(9) 3-Demethylubiquinol => Ubiquinol. S-Adenosyl-L-methionine + 3-Demethylubiquinol <=> S-Adenosyl-L-homocysteine + Ubiquinol (R12657, EC 2.1.1.64). Catalysed by 2-polyprenyl-6-hydroxyphenyl methylase / 3-demethylubiquinone-9 3-methyltransferase: SALB1_3373.

## Further reactions
Demethylmenaquinol => Menaquinol. Demethylmenaquinol + S-Adenosyl-L-methionine <=> Menaquinol + S-Adenosyl-L-homocysteine (R09736, EC 2.1.1.163). Catalysed by demethylmenaquinone methyltransferase / 2-methoxy-6-polyprenyl-1,4-benzoquinol methylase: SALB1_1686.
Phylloquinone => Phylloquinol. Phylloquinone + NADH + H+ <=> Phylloquinol + NAD+ (R03816, EC 1.6.5.2). Catalysed by NAD(P)H dehydrogenase (quinone): SALB1_0898, SALB1_0315.
Menaquinone => Menaquinol. Menaquinone + H+ + NADH <=> Menaquinol + NAD+ (R02964, EC 1.6.5.2). Catalysed by NAD(P)H dehydrogenase (quinone): SALB1_0898, SALB1_0315.
2-Polyprenyl-6-methoxyphenol + Oxygen <=> 2-Polyprenyl-6-methoxy-1,4-benzoquinone + H2O (R08773, EC 1.14.13.-). Catalysed by 2-octaprenyl-6-methoxyphenol hydroxylase: SALB1_3612.
2-Polyprenyl-6-methoxy-1,4-benzoquinone + S-Adenosyl-L-methionine <=> 2-Polyprenyl-3-methyl-6-methoxy-1,4-benzoquinone + S-Adenosyl-L-homocysteine (R08774). Catalysed by demethylmenaquinone methyltransferase / 2-methoxy-6-polyprenyl-1,4-benzoquinol methylase: SALB1_1686.
